Protoheme biosynthesis in Mumia flava

Class: Porphyrin-containing compound metabolism. Proteins placed by automatic annotation (unreviewed entries).

Member: coproporphyrinogen III oxidase (coproporphyrin-forming) (EC 1.3.3.15). Genes: CLV56_0115 (A0A0B2BDV2)
  coproporphyrinogen III + 3 O2 = coproporphyrin III + 3 H2O2 [RHEA:43436]
Member: coproporphyrin ferrochelatase (EC 4.99.1.9). Genes: cpfC (CLV56_3151, A0A2M9B6S6)
  Fe-coproporphyrin III + 2 H(+) = coproporphyrin III + Fe(2+) [RHEA:49572]
